Pyruvate metabolism in Streptococcus oralis subsp tigurinus 1366
Subsystem of AGORA2 Streptococcus oralis subsp tigurinus 1366, a genome-scale metabolic model of Streptococcus oralis subsp tigurinus 1366, version 2.01. It holds 13 reactions and 13 genes.

- Acetaldehyde + CoA + NAD+ ⇌ Acetyl-CoA + H+ + NADH in the cytosol. acetaldehyde dehydrogenase (acetylating) (EC 1.2.1.10), encoded by H353_RS18855.
- Acetyl-CoA + Carboxybiotin-carboxyl-carrier protein → Holocarboxylase (biotin covalent bound to Lys residue of apoC) + Malonyl-CoA in the cytosol. Acetyl-CoA:carbon-dioxide ligase (ADP-forming) (EC 6.4.1.2), encoded by H353_RS11535 and H353_RS11530.
- Acetyl-CoA + phosphate ⇌ Acetyl phosphate + CoA in the cytosol. phosphotransacetylase (EC 2.3.1.8), encoded by H353_RS16595.
- Acetate + ATP ⇌ Acetyl phosphate + ADP in the cytosol. acetate kinase (EC 2.7.2.1), encoded by H353_RS18900.
- D-Glyceraldehyde + H+ + NADH ⇌ Glycerol + NAD+ in the cytosol. alcohol dehydrogenase (glycerol) (EC 1.1.1.1), encoded by H353_RS18855 or H353_RS13690.
- 2 Ferricytochrome c + L-lactate → 2 Ferrocytochrome C + 2 H+ + Pyruvate in the cytosol. L-Lactate dehydrogenase, irreversible, encoded by H353_RS17000.
- CoA + Pyruvate → Acetyl-CoA + Formate in the cytosol. pyruvate formate lyase (EC 2.3.1.54), encoded by H353_RS11905 or H353_RS17715.
- H+ + O2 + phosphate + Pyruvate → Acetyl phosphate + CO2 + Hydrogen peroxide in the cytosol. pyruvate oxidase (EC 1.2.3.3), encoded by H353_RS10670.
- L-lactate + Ubiquinone-8 → Pyruvate + Ubiquinol-8 in the cytosol. L-Lactate dehydrogenase (ubiquinone) (EC 1.1.2.3), encoded by H353_RS17000.
- L-lactate + Menaquinone 8 → Menaquinol 8 + Pyruvate in the cytosol. L-Lactate dehydrogenase (menaquinone) (EC 1.1.2.3), encoded by H353_RS17000.
- H+ + Oxaloacetate + phosphate ⇌ CO2 + H2O + Phosphoenolpyruvate in the cytosol. phosphoenolpyruvate carboxylase, reversible (EC 4.1.1.31), encoded by H353_RS15515.
- H2O + (R)-S-lactoylglutathionate(1-) → Reduced glutathione + H+ + D-lactate in the cytosol. Hydroxyacylglutathione Hydrolase (EC 3.1.2.6), encoded by H353_RS11150.
- Reduced glutathione + methylglyoxal → (R)-S-lactoylglutathionate(1-) in the cytosol. Lactoylglutathione Lyase (EC 4.4.1.5), encoded by H353_RS15275.

Genes: H353_RS18855, H353_RS11535, H353_RS11530, H353_RS18900, H353_RS13690, H353_RS11150, H353_RS15275, H353_RS17000, H353_RS11905, H353_RS17715, H353_RS15515, H353_RS16595, H353_RS10670